Agmatine biosynthesis in Aquilegia coerulea

Class: Amine and polyamine biosynthesis. Proteins placed by automatic annotation (unreviewed entries).

Sub-pathway: agmatine from L-arginine
Step 1 of 1: arginine decarboxylase (EC 4.1.1.19). Genes: AQUCO_00700366v1 (A0A2G5EJQ9)
  L-arginine + H(+) = agmatine + CO2 [RHEA:17641]
